Pathway: Non-homologous end-joining - Rossellomorea sedimentorum
KEGG pathway rsj03450
Organism: Rossellomorea sedimentorum (Prokaryotes > Bacteria > Bacilli > Rossellomorea)
Derived from the reference map by orthology, which does not show that the pathway is active here.
Only part of this genome's gene assignments is listed here.
Class: Genetic Information Processing > Replication and repair

[Genes]
  V1502_12740: DNA ligase D [K01971; EC 6.5.1.1]
  V1502_12735: Ku protein [K10979]
